Organism: Pigmentiphaga litoralis. Proteins placed by automatic annotation (unreviewed entries).

Sub-pathway: phosphatidylglycerol from CDP-diacylglycerol
Step 2 of 2: phosphatidylglycerophosphatase (EC 3.1.3.27). Genes: FHW18_004255 (A0A7Y9IXQ7)
  a 1,2-diacyl-sn-glycero-3-phospho-(1'-sn-glycero-3'-phosphate) + H2O = a 1,2-diacyl-sn-glycero-3-phospho-(1'-sn-glycerol) + phosphate [RHEA:33751]

Pathway: phosphatidylglycerol biosynthesis (phospholipid metabolism) in Pigmentiphaga litoralis.
